DNA replication in Eilatimonas milleporae

Class: Genetic information processing. Proteins placed by automatic annotation (unreviewed entries).

Member: ribonucleoside-diphosphate reductase (EC 1.17.4.1). Genes: BXY39_3704 (A0A3M0BYJ2), BXY39_3703 (A0A3M0C3X6)
  a 2'-deoxyribonucleoside 5'-diphosphate + [thioredoxin]-disulfide + H2O = a ribonucleoside 5'-diphosphate + [thioredoxin]-dithiol [RHEA:23252]
